OB09G27120 targets (part 1 of 3)
Oryza brachyantha, PlantRegMap

Method: promoter scan with the factor's binding motif, no further support

Genes with the motif in their promoter (5650):
OB02G22010, OB02G14820, OB07G31180, OB12G12300, OB09G14220, OB01G33870, OB04G27730, OB01G35020, OB0068G10040, OB04G36340, OB02G38430, OB07G21710, OB06G12170, OB12G15010, OB09G11780, OB10G26230, OB07G28260, OB02G23580, OB05G33470, OB01G53560, OB04G11980, OB06G18150, OB01G31740, OB02G25520, OB01G45770,
OB06G33660, OB12G16550, OB05G32140, OB04G14300, OB04G29080, OB04G37420, OB08G18400, OB02G15010, OB07G21990, OB0091G10020, OB01G18610, OB08G14150, OB12G13250, OB04G29030, OB05G26090, OB06G30700, OB04G34730, OB12G15490, OB05G25010, OB06G20640, OB09G19680, OB11G17920, OB02G10120, OB02G27050, OB06G12300,
OB01G35490, OB11G12290, OB01G29210, OB03G27900, OB11G13170, OB04G16360, EPlOBRG00000001595, OB05G30910, OB01G33520, OB03G11090, OB08G19550, OB01G33800, OB02G28210, OB01G52080, OB06G25820, OB07G16810, OB02G42190, OB03G18190, OB08G15100, OB06G30690, OB04G31820, OB07G28290, OB10G15150, OB11G25800, OB01G20490,
OB05G25940, OB04G13880, OB04G25440, OB07G16750, OB11G27070, OB09G23600, OB03G10110, OB01G53120, OB07G32670, OB06G20160, OB05G12800, OB04G19560, OB0096G10030, OB02G37570, OB03G11080, OB05G18850, OB05G26820, OB01G33830, OB09G12430, OB08G18290, OB08G10600, OB03G17910, OB09G13890, OB04G23020, OB10G20600,
OB12G11320, OB03G23920, OB12G19200, OB08G30340, OB10G16660, OB04G17790, OB06G20520, OB11G25910, OB01G11680, EPlOBRG00000000361, OB07G28950, OB03G41170, OB09G14960, OB01G30400, OB01G18360, OB12G14870, OB06G20620, OB04G27850, OB09G19540, OB01G46600, OB05G33840, OB04G10060, OB01G23760, OB02G33170, OB08G14560,
OB11G25750, OB03G34160, OB10G23270, OB03G34520, OB12G20340, OB08G23610, OB05G22070, OB06G32630, OB09G23520, OB03G42340, OB04G20930, OB02G38080, OB02G17690, OB03G47200, OB02G16240, OB09G13630, OB12G21520, OB05G29280, OB08G15590, OB05G20230, OB11G10370, OB05G14000, OB01G20050, OB11G11480, OB01G35730,
OB03G25620, OB06G26430, OB02G11150, OB06G24810, OB08G13550, OB09G17870, OB03G48730, OB12G11370, OB07G23660, OB02G17140, OB03G14560, OB01G50690, OB01G14970, OB10G12360, OB04G26540, OB05G13420, OB06G27130, OB06G27290, OB05G34240, OB01G49610, OB03G30130, OB04G24050, OB06G16780, OB10G20180, OB01G16840,
OB02G35320, OB07G14600, OB01G53680, OB04G34500, OB0209G10040, OB06G13240, OB01G54460, OB05G34740, OB10G20720, OB05G13560, OB06G35690, OB01G20130, OB03G42020, OB03G21830, OB07G28410, OB01G36880, OB02G24360, OB01G39150, EPlOBRG00000000977, OB03G34140, OB01G38050, OB08G11490, OB08G28950, OB01G27180, OB11G23090,
OB03G33620, OB11G24860, OB06G28870, OB02G25860, OB04G29640, OB01G38650, OB09G21750, OB02G22880, OB12G13720, OB07G31850, OB11G23110, OB10G10810, EPlOBRG00000000198, OB04G26230, OB11G13440, OB12G14610, OB06G33090, OB12G11460, OB03G43540, OB01G54520, OB07G32070, OB10G21690, OB08G14370, OB09G15690, OB06G15330,
OB08G19790, OB11G12640, OB04G10580, OB12G23990, OB07G23820, OB09G25960, OB02G18670, OB03G37370, OB01G21310, OB03G40920, OB05G17470, OB01G11490, OB01G12000, OB03G27840, OB05G27870, OB02G18850, OB01G52510, OB06G15980, OB12G15380, OB08G15750, OB01G47400, OB09G23020, OB07G10990, OB06G17890, OB05G10700,
OB06G10330, OB07G22410, OB05G27460, OB01G32110, OB01G31810, OB03G29130, OB11G23100, OB02G28860, OB03G23060, OB11G14830, OB02G27380, OB02G37170, OB10G21570, OB03G47640, OB08G21360, OB12G19380, OB04G15420, OB02G31510, OB09G11590, OB03G28990, OB03G26470, OB06G26230, OB10G21700, OB0043G10080, OB01G18350,
OB03G14830, OB04G10020, OB03G12510, OB07G28480, OB02G29620, OB09G23050, OB05G18430, OB12G10640, OB04G14760, OB01G26640, OB01G51400, OB03G10990, OB12G13040, OB11G21340, OB0044G10010, OB03G43180, OB12G20820, OB02G11010, OB08G22930, OB03G18270, OB08G29240, OB01G24820, OB02G25350, OB10G23950, OB05G15060,
OB04G29950, OB03G20050, OB04G37880, OB02G24330, EPlOBRG00000001372, OB12G17200, OB01G45670, OB10G21770, OB12G16560, OB08G10140, OB01G37560, OB08G24160, OB07G29920, OB06G28700, OB0123G10050, OB09G16190, OB02G16640, OB08G22550, OB03G15100, OB04G15330, OB05G25190, OB10G16680, OB08G13660, OB03G24960, OB05G19840,
OB01G15450, OB10G20010, OB02G21540, OB03G45340, OB07G11820, OB06G34750, OB02G41020, OB12G14360, OB08G14540, OB12G25290, OB02G38590, OB04G22760, OB03G48890, PFK, OB0093G10020, OB06G15500, OB03G22360, OB05G21470, OB01G12460, OB06G11750, EPlOBRG00000002021, OB04G36570, OB03G45120, OB07G28620, OB11G16730,
OB12G15280, OB03G12990, OB12G26150, OB07G10690, OB03G21220, OB0216G10010, OB12G26470, OB01G50390, OB02G17000, OB06G34140, OB06G25510, OB05G32360, OB02G27580, OB03G29650, OB05G32850, OB06G32280, OB08G23890, OB12G23360, OB07G24470, OB03G17480, OB05G23000, OB09G14600, OB01G54190, OB09G10350, OB01G30730,
OB07G23030, OB06G22570, OB02G14640, OB04G21320, OB11G19340, OB01G35840, OB07G29780, OB07G12010, OB06G26050, OB05G35190, OB12G23590, OB02G34270, OB01G43770, OB04G33530, OB05G27190, OB06G26590, OB03G45620, OB02G29010, OB12G24050, OB10G21630, OB08G15690, OB02G26960, EPlOBRG00000001041, OB08G23620, OB03G48040,
OB04G10500, OB03G37680, OB01G23240, OB10G16300, EPlOBRG00000001872, OB11G20810, OB01G54650, OB06G31190, OB10G11950, OB06G34560, OB01G54260, OB07G23150, OB06G15180, OB03G43500, OB03G31240, OB02G43260, OB03G44660, OB04G33970, OB08G10260, OB04G15940, OB10G24390, OB02G22230, OB06G33940, OB03G13930, OB03G18070,
OB08G11570, OB11G13140, OB04G12480, OB07G21070, OB0189G10010, OB01G36000, OB02G18860, OB05G14210, OB09G16750, OB06G16710, OB05G30160, OB03G40490, OB11G17650, OB07G31220, OB12G20670, OB11G12580, OB06G19930, OB06G34320, OB09G22290, EPlOBRG00000001227, OB02G20810, OB11G10610, OB10G25830, OB07G12940, OB05G18250,
OB01G42860, OB04G30020, OB08G12480, OB05G24460, OB08G27720, OB08G24480, OB08G16310, OB09G11030, OB01G38320, OB05G27020, OB05G16360, OB03G26920, OB05G20210, OB01G19630, OB10G17560, OB01G22090, OB02G22380, OB06G30330, OB06G20110, OB06G11410, OB01G53240, OB01G53820, OB01G17190, OB02G31360, OB05G23820,
OB09G20500, OB01G35590, OB01G28290, OB02G31880, OB03G13090, OB03G37950, OB08G23580, OB07G26580, OB04G37740, OB11G16710, OB01G32040, OB02G26390, OB03G39760, OB01G42890, OB06G28790, OB06G33300, OB11G16540, OB09G25550, OB12G14810, OB08G21990, OB09G17590, OB08G11420, OB05G11530, OB12G25660, OB01G25040,
OB04G34600, OB02G17770, OB03G11620, OB12G11480, OB03G43810, OB05G10530, OB01G52020, OB06G24830, OB03G40710, OB02G22310, OB03G12030, OB04G19300, OB07G30400, OB0192G10030, OB04G36610, OB11G25720, OB08G22560, OB03G44760, EPlOBRG00000000378, OB02G34310, OB03G10790, OB07G32970, OB02G19410, OB06G31820, OB09G19230,
OB11G13780, OB03G41460, OB03G18860, OB05G28810, OB10G21550, OB08G18940, OB11G24740, OB02G14280, OB07G26590, OB03G48810, OB05G11340, OB03G33040, OB07G11550, OB03G45170, OB10G17330, OB04G26990, OB07G16510, OB10G10960, OB06G25340, OB05G25130, OB05G14700, OB08G16780, OB04G10210, OB01G17660, OB08G18020,
OB01G29500, OB03G42930, OB05G28800, OB07G14290, OB05G34110, OB02G12330, OB06G30200, OB05G22130, OB01G34990, OB05G32250, OB07G27950, OB06G11340, OB06G26390, OB05G10870, OB04G36360, OB02G27310, OB07G13160, OB06G11270, OB09G27150, OB01G20870, OB02G42850, OB07G11270, OB02G37810, OB02G28560, OB07G14680,
OB07G17380, OB07G24790, OB06G11590, OB05G32130, OB06G11760, OB11G17690, OB04G27290, OB08G14850, OB07G18260, OB07G19980, OB06G16650, OB03G24330, OB10G20580, OB03G39340, OB03G42320, OB0113G10030, OB01G19990, OB03G16060, OB09G21050, OB08G30880, OB05G31580, OB08G22850, OB04G35670, OB02G16690, OB03G20150,
OB01G32400, OB07G24890, OB11G10850, OB06G16530, OB12G16260, OB11G28250, OB10G12320, OB07G27350, OB01G38490, OB09G17120, OB04G16190, OB09G17910, OB08G28020, OB01G41640, OB09G22050, OB06G31040, OB06G31120, OB10G11480, OB03G29620, OB01G55060, OB10G16920, OB03G30260, OB11G23610, OB11G13160, OB04G29190,
OB01G50530, OB11G18040, OB10G21330, OB02G32750, OB01G31520, OB06G33080, OB01G16810, OB03G16020, OB08G20660, OB06G12160, OB10G11010, OB09G16300, OB06G27160, OB12G13080, OB08G21230, OB03G43550, OB12G21950, OB01G52000, OB05G11070, OB02G41400, OB06G31770, OB10G11780, OB04G33150, OB01G32930, OB12G22460,
OB0046G10030, OB05G23940, OB05G14270, OB07G21090, OB12G19130, OB01G26470, OB03G21930, OB12G16130, OB02G36560, OB01G27930, OB04G26970, OB12G14900, OB09G25620, OB01G10720, OB11G15360, EPlOBRG00000001939, OB0065G10020, OB10G10750, OB04G25990, OB01G36670, OB0048G10080, OB07G11600, OB01G40390, OB07G28760, OB09G23630,
OB02G20290, OB12G12310, OB09G16020, OB08G20750, OB05G17890, OB12G23030, OB01G47020, OB06G23590, OB02G19340, OB05G28220, OB06G30310, OB05G25710, OB11G18630, OB03G34630, OB01G30290, OB07G27300, OB06G14260, OB04G17160, OB09G18420, OB02G30550, OB10G25380, OB08G13500, OB02G37450, OB01G52140, OB09G12760,
OB04G13710, OB04G28330, OB06G20440, OB06G28450, OB04G26690, OB05G32680, OB01G31490, OB04G28070, OB01G51410, OB01G32270, OB06G23450, OB09G24420, OB07G22060, OB04G15480, OB02G31790, OB12G22210, OB08G30180, OB03G41570, OB09G12350, OB11G27130, OB08G28380, OB01G27030, OB05G33980, OB06G10390, OB03G27740,
OB01G32020, OB03G14160, OB04G18350, OB05G26130, OB08G18340, OB07G13080, OB02G38260, OB07G32010, OB02G14710, OB09G20100, OB06G29320, OB01G30540, OB12G14910, OB12G22340, OB02G39250, OB03G37120, OB01G14490, OB12G25050, OB08G26620, OB07G14530, OB10G22150, OB01G39590, OB07G25380, OB0164G10010, OB03G23780,
OB05G34880, OB01G13990, OB03G10810, OB08G11410, OB08G19500, OB07G21020, OB12G15940, OB06G33610, OB08G12540, OB01G22310, OB02G22950, OB12G11390, OB03G35110, OB06G34950, OB01G20060, OB02G29930, OB03G42260, OB05G21180, OB03G32450, OB09G13600, OB05G25020, OB05G21500, OB01G25580, OB02G25370, OB08G10410,
OB11G15730, OB08G21170, OB02G45090, OB03G34750, OB11G20820, OB11G21820, OB05G14350, OB11G13910, OB11G14730, OB06G10560, OB11G12310, OB0151G10020, OB04G19950, OB12G19250, OB11G14440, OB06G14580, OB04G18660, OB09G25940, OB06G24970, OB07G26700, OB04G10770, OB09G14830, OB01G40800, OB02G13010, OB07G16500,
OB08G19440, OB10G11920, OB05G32580, OB10G13110, OB09G21710, OB07G24520, OB09G24860, OB05G17040, OB03G38430, OB04G10410, OB06G11220, OB07G16310, OB10G21150, OB03G10770, OB10G16810, OB03G43200, OB11G15670, OB04G24080, OB09G23610, OB10G14090, OB01G43710, OB01G39770, OB07G16430, OB08G16100, OB05G28070,
OB07G12290, OB08G29440, OB11G26140, OB01G53420, OB10G22330, OB05G11850, OB06G15560, OB03G26950, OB01G40960, OB09G22510, OB08G11530, OB10G19150, OB02G35600, OB02G27910, OB09G25840, OB01G30440, OB08G19320, OB01G37420, OB05G13210, OB04G20650, OB06G19470, EPlOBRG00000000471, OB04G11330, OB04G17280, OB02G10130,
OB01G26970, OB07G21490, OB04G14850, OB01G24070, OB03G30180, OB04G37570, OB12G25750, OB03G39830, OB03G22180, EPlOBRG00000001891, OB07G17020, OB06G23110, OB06G10570, OB02G42630, OB02G13870, OB03G46720, OB12G15790, OB11G14850, OB10G17010, OB03G48110, OB06G13460, OB04G26790, OB06G12420, EPlOBRG00000001213, OB01G24770,
OB01G31040, OB08G11210, OB03G27720, OB02G40840, OB02G17150, OB01G30110, OB02G38350, OB01G23560, OB10G25080, OB01G17910, OB11G25260, OB03G27360, OB10G19900, OB05G17220, OB01G18380, OB01G10020, OB06G14460, OB06G19070, OB11G21910, OB06G24870, OB04G26430, OB11G21360, EPlOBRG00000001815, OB03G36830, OB06G25540,
OB02G22430, OB03G42520, OB03G24800, OB05G19770, OB01G42040, OB10G17060, OB09G12200, OB02G39240, OB08G28010, OB02G21520, OB08G20640, OB06G16560, OB06G14140, OB12G16840, OB04G20630, OB07G23580, OB04G36830, OB03G38860, OB05G15490, OB01G54310, OB06G14870, OB08G24280, OB02G20710, OB01G26690, OB01G53020,
OB08G11220, OB04G22490, OB01G28980, OB10G26340, OB06G24200, OB02G10800, OB04G25960, OB01G18500, OB03G48460, OB01G36280, OB01G36440, OB0047G10120, OB11G25570, OB08G18460, OB03G10500, OB02G18990, OB06G13720, OB07G27850, OB01G22860, OB01G47450, OB03G20270, OB05G28660, OB01G40100, OB03G12830, OB01G22100,
OB03G18680, OB01G23890, OB03G36220, OB01G32080, OB06G16360, OB04G27410, OB11G16700, OB12G15390, OB06G26130, OB06G24660, OB09G23390, OB08G30780, OB02G24610, OB01G14460, OB08G25850, OB01G31890, OB07G29730, OB07G30820, OB0040G10040, OB11G17390, OB03G46380, OB04G26820, OB02G29750, OB12G12210, OB02G34530,
OB02G32940, OB04G37140, OB01G28040, OB05G17480, OB06G13700, OB03G31400, OB01G11620, OB08G20160, OB11G16850, OB0236G10020, OB03G31190, OB0152G10010, OB03G43090, OB12G13940, OB03G46790, OB07G14870, OB07G20630, OB03G22970, OB02G34910, OB03G36200, OB04G17810, OB03G14100, OB11G24490, OB01G10470, OB03G19200,
OB05G16730, OB03G31960, OB12G13540, OB03G29730, OB11G11020, OB02G19730, OB01G31660, OB12G10650, OB02G14580, OB05G25270, OB07G18270, OB02G33350, OB10G24930, OB09G17670, OB02G12960, OB02G18020, OB07G23380, OB11G13110, OB08G14790, OB01G54350, OB07G20090, OB08G16950, OB06G31980, OB08G25770, OB11G25780,
OB10G11990, OB08G17060, OB03G26070, OB07G14840, OB02G42030, OB11G16270, OB05G32820, OB03G37970, OB06G35230, OB06G35240, OB01G25760, OB09G21820, OB06G14880, OB05G22480, OB12G24450, OB02G20720, OB01G31630, OB03G13850, OB04G32920, OB10G17030, OB09G15290, OB07G21110, EPlOBRG00000002012, OB03G39560, OB05G29880,
OB03G27430, OB05G22510, OB11G12860, OB02G28390, OB10G19480, OB11G22210, OB01G10600, OB10G21050, OB11G24910, OB02G35650, OB08G10970, OB01G49080, OB0099G10020, OB10G22970, OB05G27800, OB02G14300, OB03G26000, OB10G11370, OB10G24680, OB07G28780, OB02G13150, OB09G24730, OB02G37510, OB03G34870, OB09G13360,
OB03G14810, OB02G27750, OB06G34150, OB01G54150, OB06G26680, OB01G25140, OB07G25990, OB09G22580, OB11G19990, OB02G16820, OB10G25100, OB01G51920, OB01G32170, OB01G34890, EPlOBRG00000001903, OB06G28330, OB08G23780, OB06G30570, OB05G26840, OB03G35430, OB11G27320, OB01G21880, OB06G10960, OB04G23160, OB09G15670,
OB10G20300, OB01G13570, OB08G17930, OB10G22650, OB06G25410, OB03G21940, OB12G22240, OB04G24620, OB07G14660, OB10G23400, OB06G24690, OB11G25250, OB07G14240, OB01G15340, OB01G20280, OB04G26650, OB09G17240, OB04G31770, OB01G37940, OB09G21870, OB03G21800, OB03G35530, OB03G44310, OB04G30050, OB03G15380,
OB06G18620, OB04G17420, OB07G13920, OB11G24100, OB04G34070, OB03G23280, OB02G45180, OB04G36910, OB12G10070, OB04G12330, OB0191G10020, OB03G40430, OB02G15380, OB04G30300, OB01G33160, OB04G15150, OB12G24640, OB02G10840, OB08G26860, OB05G23760, OB08G23860, OB03G34580, OB08G30610, OB08G16180, OB12G26100,
OB08G30840, OB04G13840, OB02G31590, OB07G18490, OB08G19950, OB06G14750, OB03G14020, OB12G13600, OB01G49450, OB10G24140, OB10G14050, OB11G11570, OB05G26250, OB03G47340, OB02G41530, OB04G29610, OB08G22150, OB07G21600, OB10G20960, OB12G20370, OB05G16480, OB10G14670, OB02G35860, OB12G15420, OB01G19030,
OB05G21640, OB12G23840, OB10G13450, OB06G10690, OB01G23660, OB08G10320, OB09G13470, OB12G21960, OB01G13340, OB02G20650, OB01G25720, OB0044G10150, OB06G17590, OB03G33230, OB06G31000, OB02G24240, OB06G12350, OB01G18190, OB02G44860, OB06G29470, OB02G36040, OB12G15360, OB08G12090, OB05G18640, OB05G34190,
OB03G35320, OB09G23820, OB05G26210, OB0095G10010, OB01G51700, OB02G21090, OB01G39990, OB10G24150, OB10G12130, OB03G34990, OB11G17510, OB01G41920, OB06G18690, OB09G16180, OB01G30000, OB08G22250, OB07G17310, OB07G18150, OB02G20010, OB01G42930, OB02G18540, OB09G25790, OB09G12550, OB12G25730, OB05G24080,
OB05G35760, OB07G20110, OB05G33740, OB03G29120, OB12G23130, OB07G11450, OB03G38870, OB01G45970, OB01G13470, OB04G37270, OB01G18900, OB07G14940, OB04G37020, OB04G21270, OB03G26620, OB05G25770, OB09G10720, OB02G27350, OB05G35380, OB06G25530, OB03G16190, OB09G12270, OB01G21520, OB04G10620, OB09G27110,
OB07G27150, OB07G18320, OB05G10880, OB05G22140, OB06G24450, OB02G28520, OB10G19990, OB03G30740, OB06G19400, OB10G17280, OB01G50850, OB05G31340, OB03G31420, OB01G42660, OB02G36280, OB03G27580, OB08G16430, OB01G39780, OB05G18590, OB12G22520, OB06G21430, OB03G32310, OB11G24930, OB07G24390, OB12G21940,
OB01G27010, OB08G29000, OB01G11700, OB11G15970, OB07G20700, OB09G26350, OB09G24520, OB07G17530, OB01G38270, OB11G17620, OB04G24260, OB02G41930, OB06G16100, OB04G25430, OB06G24280, OB04G17290, OB12G20320, OB01G22920, OB02G42980, OB06G11880, OB11G19110, OB03G37560, OB06G33230, OB03G24450, OB05G12930,
OB08G13480, OB07G15450, OB04G17900, OB09G14800, OB08G14860, OB08G15780, OB01G52930, OB03G44190, OB03G18240, OB06G31230, OB02G30990, OB01G49400, OB08G23520, OB09G22270, OB05G23800, OB05G11200, OB07G27400, OB01G43360, OB11G27170, OB05G30640, OB02G11300, OB07G10920, OB04G37160, OB05G16890, OB06G13180,
OB05G10560, OB08G14700, OB04G26270, OB02G16140, OB05G18020, OB02G16960, OB03G18590, OB03G41060, OB01G17740, OB02G23780, OB02G44960, OB03G33210, OB07G25000, OB01G34100, OB03G28980, OB06G28380, OB03G35340, OB06G15410, OB03G16930, OB05G18830, OB11G20270, OB01G45630, OB11G25520, OB02G41570, OB02G19360,
OB01G18420, OB05G34080, OB02G17110, OB06G29930, OB01G19250, OB12G13370, OB04G35200, OB05G25180, OB08G30510, OB08G26020, OB06G19370, OB10G15430, OB07G13790, OB03G35920, OB11G23600, OB08G13770, OB06G35600, OB07G29930, OB04G37840, OB0258G10010, OB09G18380, OB0074G10030, OB08G11250, OB06G12910, OB11G13580,
OB03G10400, OB08G27540, OB03G46120, OB03G12450, OB01G18750, OB02G15650, OB01G44000, OB06G15490, OB04G25230, EPlOBRG00000000393, OB04G37340, OB01G16460, OB02G20900, OB05G31460, OB03G21640, OB03G44250, OB03G45870, OB04G12600, OB01G55090, OB01G16580, OB03G40940, OB09G10480, OB03G36910, OB01G23070, OB09G21880,
OB02G10970, OB10G24050, OB01G36500, OB01G13480, OB09G18560, OB07G33020, OB04G19550, OB09G12810, OB06G28950, OB01G32330, OB12G19280, OB01G54760, OB10G16090, OB01G19690, OB12G24630, OB04G15000, OB07G18330, OB02G20780, OB06G26080, OB05G31090, OB01G20140, EPlOBRG00000001634, EPlOBRG00000001288, OB06G29010, OB06G32050,
OB03G35890, OB02G33250, OB10G11660, OB01G21940, OB04G22880, OB02G30540, OB09G15980, OB04G30950, OB10G16130, OB07G15060, OB10G12640, OB02G11810, OB11G27510, OB03G28510, OB10G12890, OB01G26790, OB03G35400, OB06G30080, OB12G17860, OB03G42330, OB05G28870, EPlOBRG00000001438, OB04G10150, OB01G47270, OB05G34700,
OB06G34500, OB04G25240, OB01G47500, OB04G15470, OB01G48250, OB03G45420, OB08G18930, OB03G25920, OB02G33940, OB03G45290, OB03G35300, OB01G42640, OB03G36440, OB11G17870, OB06G14760, OB07G30200, OB02G11100, OB01G37610, OB06G20060, OB02G11750, OB05G24020, OB04G10590, OB10G13750, OB06G34390, OB07G27770,
OB08G26130, OB01G28260, OB05G12240, OB03G25710, OB05G23980, OB02G15110, OB08G25150, OB07G28440, OB02G19670, OB04G16990, OB01G23740, OB05G10890, OB04G24380, OB08G17750, OB04G27450, OB03G16950, OB08G19080, OB03G28730, OB06G29750, OB01G14400, OB07G27200, OB03G30700, OB07G11830, OB05G15870, OB12G18280,
OB06G24880, OB04G36550, OB02G31830, OB09G17340, OB02G41890, OB02G42080, OB07G32820, OB06G27950, OB01G31160, OB09G11390, OB03G10370, OB09G19770, OB07G23800, OB03G21730, OB07G27470, OB04G17660, OB01G17330, OB07G16790, OB06G11770, OB02G21310, OB01G38760, OB02G38250, OB05G10150, OB03G42030, OB06G33400,
OB09G11690, OB06G32270, OB03G27650, OB12G11690, OB03G32700, OB05G20770, OB11G21260, OB02G32490, OB10G20330, OB11G24710, OB01G16250, OB04G32200, OB01G54880, OB04G34390, OB11G10180, OB07G11640, OB10G14950, OB09G11790, OB11G11380, OB01G21860, OB04G16790, OB03G32660, OB06G21680, OB12G15170, OB01G16990,
OB10G13530, OB08G18360, OB01G21080, OB05G17800, OB0255G10010, OB10G20610, OB05G15050, OB06G26180, OB12G19730, OB07G13100, OB06G10510, OB03G13490, OB06G20840, OB08G12500, OB01G16110, OB02G15980, OB11G17180, OB12G24400, OB02G29690, OB11G11720, OB07G29940, OB03G22210, OB04G16650, OB12G20060, OB08G23060,
OB06G20170, OB12G14260, OB12G11110, OB06G24640, OB03G43300, OB03G18550, OB12G13680, OB06G32090, OB07G13010, OB10G17150, OB04G20760, OB08G24070, OB05G23380, OB07G20280, OB07G28080, OB02G34860, OB10G24440, OB12G14620, OB09G20200, OB09G24010, OB11G11180, OB08G10810, OB03G45900, OB01G48340, OB01G18050,
OB11G14640, OB08G23460, EPlOBRG00000001194, OB06G25630, OB07G23460, OB06G10490, OB09G14880, OB01G20630, OB01G26020, OB01G25230, OB04G24860, OB01G36200, OB09G18130, OB09G15300, OB08G23390, OB06G15230, OB04G25100, OB05G33710, OB02G24940, OB11G14260, OB04G18440, OB06G19300, OB10G27110, OB01G47830, OB06G16610,
OB05G32490, OB05G24070, OB03G27160, OB0066G10040, OB07G15380, OB05G24090, OB05G16200, OB05G12370, OB02G32920, OB07G16650, OB06G23670, OB06G19410, OB08G20340, OB03G33890, OB11G24920, OB10G17490, OB12G26590, OB02G24410, OB12G13860, OB04G37410, OB04G12910, OB01G32830, OB04G16580, OB11G22290, OB01G11710,
OB03G42450, OB02G12860, OB01G40270, OB03G45100, OB01G49380, OB10G17390, OB07G10810, OB07G13120, OB01G33570, EPlOBRG00000001833, OB03G33710, OB05G31260, OB09G10510, OB11G18860, EPlOBRG00000001011, OB12G12030, OB01G54980, OB08G27370, OB08G27050, OB08G18440, OB09G13650, OB08G28940, OB04G30100, OB02G37190, OB04G29710,
OB08G21030, OB02G28680, OB0349G10010, OB02G19630, OB0044G10180, OB06G13110, OB07G15470, OB0088G10030, OB03G33810, OB02G16570, OB04G18180, OB08G26580, OB07G11900, OB04G28410, OB02G45410, OB02G12410, OB11G21290, OB06G18650, OB07G10960, OB07G26520, OB10G16160, OB01G11020, OB03G14680, OB09G13960, OB07G22200,
OB06G18910, OB05G28440, OB11G11800, OB06G16580, OB01G49230, OB04G24780, OB04G13720, OB03G36790, OB12G20700, OB05G12320, OB11G25440, OB01G47630, OB01G19290, OB01G21490, OB06G34540, OB09G26290, OB02G34230, OB04G25740, OB02G18960, OB10G21530, OB08G30380, EPlOBRG00000001460, OB04G19170, OB03G33510, OB01G23170,
OB05G12920, OB08G24450, OB11G27470, OB09G13970, OB08G12370, OB03G10290, OB04G28860, OB11G15290, OB11G19800, OB09G21570, OB08G26790, OB02G21420, OB04G32500, OB02G44890, OB03G35030, OB03G35200, OB06G19270, OB02G21960, OB09G23740, OB07G10560, OB06G29070, OB03G13100, OB0049G10040, OB01G20820, OB07G30570,
EPlOBRG00000001767, OB02G44310, OB08G13990, OB04G34890, OB03G37550, OB12G14350, OB08G11610, OB05G25330, OB04G16640, OB07G32860, OB02G26240, OB05G34060, OB01G54050, OB03G48740, OB01G19960, OB07G17970, OB08G26160, OB03G29250, OB01G31910, OB11G28220, OB05G27980, OB10G24070, OB06G12380, OB07G29400, OB06G20910,
OB02G27230, OB01G21580, OB09G27170, OB11G26890, OB03G25420, OB05G27990, OB04G30270, OB08G10170, OB08G24230, OB02G32040, OB07G19890, OB11G23200, OB02G13830, OB01G14360, OB02G30360, OB05G30080, OB08G25720, OB04G21120, OB10G13410, OB01G44350, OB01G37980, OB10G16220, OB01G20830, OB08G21140, OB05G22420,
OB02G26290, OB02G41600, OB08G11170, OB12G25860, OB10G17230, OB04G32340, OB11G19310, OB07G16090, OB10G20440, OB01G51110, OB08G18850, OB06G28960, OB07G16400, OB02G28440, OB11G14890, OB01G28520, OB01G20170, OB05G15100, OB02G38560, OB07G20350, OB02G14440, OB02G25830, OB03G22260, OB02G24180, OB03G40900,
OB02G23210, OB08G17330, OB04G23970, OB03G48700, OB06G19840, OB06G13070, OB10G17540, OB08G22440, OB06G11350, OB10G18010, OB03G19540, OB06G29000, OB12G17410, OB01G14740, OB07G31130, OB05G21690, OB03G24290, OB04G34110, OB04G29050, OB02G44580, EPlOBRG00000001653, OB11G20140, OB09G12140, OB08G28860, OB09G24190,
OB09G26640, OB12G10610, OB07G20320, OB07G20510, OB01G19410, OB10G24670, OB11G25670, OB11G17310, OB0039G10050, OB01G54530, OB02G27990, OB08G12850, OB05G30130, OB08G23370, OB01G47280, OB09G12090, OB02G40740, OB11G18210, OB01G37790, OB11G27080, OB04G24760, OB03G27730, OB04G32850, OB02G44330, OB06G28820,
OB03G19940, OB01G16620, OB03G30460, OB01G28940, OB01G40610, OB04G15010, OB12G16280, OB08G12600, OB04G28210, OB11G13250, OB09G23780, OB08G29520, OB07G24030, OB02G22080, OB07G12440, OB07G30960, OB10G20850, OB11G27790, OB06G15470, OB05G11700, OB06G24930, OB05G25930, EPlOBRG00000001019, OB05G16460, OB06G11500
